FAD biosynthesis in Gordonia spumicola

Class: Cofactor biosynthesis. Proteins placed by automatic annotation (unreviewed entries).

Sub-pathway: FAD from FMN
Step 1 of 1: FAD synthase (EC 2.7.7.2); riboflavin kinase (EC 2.7.1.26). Genes: ribF (nbrc107696_29690, A0A7I9VBN1)
  FMN + ATP + H(+) = FAD + diphosphate [RHEA:17237]
  riboflavin + ATP = FMN + ADP + H(+) [RHEA:14357]
